MapMan bin: Lipid metabolism > lipid degradation > fatty acid degradation > core beta-oxidation > 3-ketoacyl-CoA thiolase (KAT)
Species: Dioscorea dumetorum
Database: MapMan bin assignment (PLAZA 5.0)
Identifier: 5.7.3.2.3
Parent bin: Lipid metabolism > lipid degradation > fatty acid degradation > core beta-oxidation

Genes assigned to this bin (3):
- DDU689G0102
- DDU642G0005
- DDU407G0534
